Pathway: Ubiquinone and other terpenoid-quinone biosynthesis - Mannheimia succiniciproducens
KEGG pathway msu00130
Organism: Mannheimia succiniciproducens (Prokaryotes > Bacteria > other Gammaproteobacteria > Basfia)
Projected from a reference pathway through KEGG orthologs, so not all of it need apply to this organism.
Class: Metabolism > Metabolism of cofactors and vitamins

[Menaquinone biosynthesis, chorismate (+ polyprenyl-PP) => menaquinol (module M00116, partly present)]
(1) Chorismate <=> Isochorismate (R01717, EC 5.4.4.2). Catalysed by menaquinone-specific isochorismate synthase: menF (MS1795).
(2) Isochorismate => 2-Succinyl-5-enolpyruvyl-6-hydroxy-3-cyclohexene-1-carboxylate. Isochorismate + 2-Oxoglutarate <=> 2-Succinyl-5-enolpyruvyl-6-hydroxy-3-cyclohexene-1-carboxylate + CO2 (R08165, EC 2.2.1.9). Catalysed by 2-succinyl-5-enolpyruvyl-6-hydroxy-3-cyclohexene-1-carboxylate synthase: menD (MS1794).
(3) 2-Succinyl-5-enolpyruvyl-6-hydroxy-3-cyclohexene-1-carboxylate => (1R,6R)-6-Hydroxy-2-succinylcyclohexa-2,4-diene-1-carboxylate. 2-Succinyl-5-enolpyruvyl-6-hydroxy-3-cyclohexene-1-carboxylate <=> (1R,6R)-6-Hydroxy-2-succinylcyclohexa-2,4-diene-1-carboxylate + Pyruvate (R08166, EC 4.2.99.20). Catalysed by 2-succinyl-6-hydroxy-2,4-cyclohexadiene-1-carboxylate synthase: mhpC (MS1793).
(4) (1R,6R)-6-Hydroxy-2-succinylcyclohexa-2,4-diene-1-carboxylate => 2-Succinylbenzoate. 2-Succinylbenzoate + H2O <=> (1R,6R)-6-Hydroxy-2-succinylcyclohexa-2,4-diene-1-carboxylate (R04031, EC 4.2.1.113). Catalysed by o-succinylbenzoate synthase: dgoA (MS1791).
(5) 2-Succinylbenzoate => 2-Succinylbenzoyl-CoA. ATP + 2-Succinylbenzoate + CoA <=> AMP + Diphosphate + 2-Succinylbenzoyl-CoA (R04030, EC 6.2.1.26). Catalysed by o-succinylbenzoate---CoA ligase: caiC (MS0864).
(6) 2-Succinylbenzoyl-CoA <=> 1,4-Dihydroxy-2-naphthoyl-CoA. 2-Succinylbenzoyl-CoA <=> 1,4-Dihydroxy-2-naphthoyl-CoA + H2O (R07263, EC 4.1.3.36). Catalysed by naphthoate synthase: menB (MS1792).
(7) 1,4-Dihydroxy-2-naphthoyl-CoA => 1,4-Dihydroxy-2-naphthoate. 1,4-Dihydroxy-2-naphthoyl-CoA + H2O <=> 1,4-Dihydroxy-2-naphthoate + CoA (R07262, EC 3.1.2.28). Catalysed by 1,4-dihydroxy-2-naphthoyl-CoA hydrolase: paaI (MS1345).
(8) 1,4-Dihydroxy-2-naphthoate + all-trans-Polyprenyl diphosphate => Demethylmenaquinol. all-trans-Polyprenyl diphosphate + 1,4-Dihydroxy-2-naphthoate <=> Demethylmenaquinol + Diphosphate + CO2 (R10757, EC 2.5.1.74). Catalysed by 1,4-dihydroxy-2-naphthoate polyprenyltransferase: menA (MS1840).
(9) Demethylmenaquinol => Menaquinol. Reaction R09736. No gene is listed for this step.

[Further reactions]
- Phylloquinone => Phylloquinol. Phylloquinone + NADH + H+ <=> Phylloquinol + NAD+ (R03816, EC 1.6.5.2). Catalysed by NAD(P)H dehydrogenase (quinone): mdaB (MS0836); NAD(P)H dehydrogenase (quinone): MS0142.
- Menaquinone => Menaquinol. Menaquinone + H+ + NADH <=> Menaquinol + NAD+ (R02964, EC 1.6.5.2). Catalysed by NAD(P)H dehydrogenase (quinone): mdaB; NAD(P)H dehydrogenase (quinone): MS0142.
